Organism: Punica granatum
Source: MapMan bin assignment (PLAZA 5.0)

CHD1-type factor (1):
PGR119G1457

CHD3-type factor (2):
PGR042G0503, PGR044G1954

MapMan bin: Chromatin organisation > nucleosome remodeling > CHD chromatin remodeling activities
Identifier: 12.4.7
Parent bin: Chromatin organisation > nucleosome remodeling
Child terms with annotated genes: Chromatin organisation > nucleosome remodeling > CHD chromatin remodeling activities > CHD1-type chromatin remodeling factor (CHR5) (1); Chromatin organisation > nucleosome remodeling > CHD chromatin remodeling activities > CHD3-type chromatin remodeling factor (PKL/PKR) (2)
